# Multi-process regulation > SnRK1-kinase regulatory system > SnRK1-interacting factor (FLZ)

Organism: Capsicum annuum
Source: MapMan bin assignment (PLAZA 5.0)

Genes assigned to this bin (14):
- CAN.G517.15
- CAN.G1549.13
- CAN.G422.8
- CAN.G422.7
- CAN.G756.21
- CAN.G1875.1
- CAN.G1094.12
- CAN.G383.6
- CAN.G679.1
- CAN.G421.8
- CAN.G1058.45
- CAN.G8.45
- CAN.G790.76
- CAN.G1445.4

Identifier: 27.3.3
Parent bin: Multi-process regulation > SnRK1-kinase regulatory system
